Organism: Candidatus Deianiraea vastatrix. Proteins placed by automatic annotation (unreviewed entries).

Sub-pathway: CDP-diacylglycerol from sn-glycerol 3-phosphate
Step 3 of 3: phosphatidate cytidylyltransferase (EC 2.7.7.41). Genes: Deia_00489 (A0A5B8XD84)
  a 1,2-diacyl-sn-glycero-3-phosphate + CTP + H(+) = a CDP-1,2-diacyl-sn-glycerol + diphosphate [RHEA:16229]

Pathway: CDP-diacylglycerol biosynthesis (phospholipid metabolism) in Candidatus Deianiraea vastatrix.
